N(7)-methylguanine-tRNA biosynthesis in Mycolicibacterium frederiksbergense

Class: tRNA modification. Proteins placed by automatic annotation (unreviewed entries).

Member: tRNA (guanine(46)-N(7))-methyltransferase (EC 2.1.1.33). Genes: trmB (EXE63_13795, A0A6H0S3L3)
  guanosine(46) in tRNA + S-adenosyl-L-methionine = N(7)-methylguanosine(46) in tRNA + S-adenosyl-L-homocysteine [RHEA:42708]
